# Streptomycin biosynthesis - Virgibacillus pantothenticus
KEGG pathway vpt00521
Organism: Virgibacillus pantothenticus (Prokaryotes > Bacteria > Bacilli > Virgibacillus)
Derived from the reference map by orthology, which does not show that the pathway is active here.
Class: Metabolism > Biosynthesis of other secondary metabolites

dTDP-L-Rha biosynthesis, Glc-1P => dTDP-L-Rha (module M00793, partly present)
1. D-Glucose 1-phosphate => dTDP-glucose. dTTP + D-Glucose 1-phosphate <=> Diphosphate + dTDP-glucose (R02328, EC 2.7.7.24). Catalysed by glucose-1-phosphate thymidylyltransferase: rfbA (KBP50_13115).
2. dTDP-glucose => dTDP-4-oxo-6-deoxy-D-glucose. dTDP-glucose <=> dTDP-4-oxo-6-deoxy-D-glucose + H2O (R06513, EC 4.2.1.46). Catalysed by dTDP-glucose 4,6-dehydratase: rfbB (KBP50_13120).
3. dTDP-4-oxo-6-deoxy-D-glucose => dTDP-4-dehydro-beta-L-rhamnose. Reaction R06514. No gene is listed for this step.
4. dTDP-4-dehydro-beta-L-rhamnose => dTDP-L-rhamnose. Reaction R02777. No gene is listed for this step.

Further reactions
* D-Glucose 1-phosphate <=> D-Glucose 6-phosphate (R08639, EC 5.4.2.2). Catalysed by phosphoglucomutase: KBP50_20135.
* 1D-myo-Inositol 3-phosphate => myo-Inositol. 1D-myo-Inositol 3-phosphate + H2O <=> myo-Inositol + Orthophosphate (R01187, EC 3.1.3.25). Catalysed by myo-inositol-1(or 4)-monophosphatase: KBP50_10445.
* D-Glucose => D-Glucose 6-phosphate. ATP + D-Glucose <=> ADP + D-Glucose 6-phosphate (R00299, EC 2.7.1.2). Catalysed by glucokinase: KBP50_07960, KBP50_13175.
